Organism: Brassica rapa
Source: MapMan bin assignment (PLAZA 5.0)

Genes assigned to this bin (2):
- BraA01t03860Z
- BraA02t06355Z

MapMan bin: Protein homeostasis > ubiquitin-proteasome system > membrane-associated protein degradation > ER-associated protein degradation (ERAD) > HRD1 E3 ubiquitin ligase complex > E3 ubiquitin ligase component HRD1
Identifier: 19.2.4.2.1.1
Parent bin: Protein homeostasis > ubiquitin-proteasome system > membrane-associated protein degradation > ER-associated protein degradation (ERAD) > HRD1 E3 ubiquitin ligase complex
